CTP biosynthesis via de novo pathway in Delftia lacustris

Class: Pyrimidine metabolism. Proteins placed by automatic annotation (unreviewed entries).

Sub-pathway: UDP from UMP (UMPK route)
Step 1 of 1: UMP kinase (EC 2.7.4.22). Genes: pyrH (I6G47_31345, A0A1H3K536)
  UMP + ATP = UDP + ADP [RHEA:24400]

Sub-pathway: CTP from UDP
Step 2 of 2: CTP synthase (glutamine hydrolyzing) (EC 6.3.4.2). Genes: pyrG (I6G47_30510, A0A1H3GBH8)
  UTP + L-glutamine + ATP + H2O = CTP + L-glutamate + ADP + phosphate + 2 H(+) [RHEA:26426]
  UTP + NH4(+) + ATP = CTP + ADP + phosphate + 2 H(+) [RHEA:16597]
  L-glutamine + H2O = L-glutamate + NH4(+) [RHEA:15889]
